Histidine metabolism in Methanosarcina siciliae T4/M
Subsystem of KBase model GCF_000970085.1, a genome-scale metabolic model of Methanosarcina siciliae T4/M. It holds 11 reactions and 10 genes.
The model file names no subsystems; reactions are grouped by the subsystem or pathway that their identifiers have in BiGG, VMH, KEGG or MetaCyc, so a group may be only a fragment of its pathway.

1. 5-Amino-2-oxopentanoate:2-oxoglutarate aminotransferase, EC 2.6.1.9
   2-Oxoglutarate + L-histidinol-phosphate ⇌ L-Glutamate + imidazole acetol-phosphate  (cytosol)
   Genes: hisC

2. 1-(5-phospho-D-ribosyl)-ATP:diphosphate phospho-alpha-D-ribosyl-transferase, EC 2.4.2.17
   ATP + PRPP → PPi + H+ + Phosphoribosyl-ATP  (cytosol)
   Genes: hisG

3. Phosphoribosyl-ATP pyrophosphohydrolase, EC 3.6.1.31
   H2O + Phosphoribosyl-ATP → PPi + 2 H+ + Phosphoribosyl-AMP  (cytosol)
   Genes: hisE and hisI

4. 1-(5-phospho-D-ribosyl)-AMP 1,6-hydrolase, EC 3.5.4.19
   H2O + Phosphoribosyl-AMP ⇌ phosphoribosylformiminoaicar-phosphate  (cytosol)
   Genes: hisE and hisI

5. N-(5'-Phospho-D-ribosylformimino)-5-amino-1- (5''-phospho-D-ribosyl)-4-imidazolecarboxamide ketol-isomerase, EC 5.3.1.16
   H+ + phosphoribosylformiminoaicar-phosphate ⇌ phosphoribulosylformimino-AICAR-phosphate  (cytosol)
   Genes: hisA

6. Imidazole-glycerol-3-phosphate synthase, EC 2.4.2.-, 4.1.3.-, 4.3.2.10
   L-Glutamine + phosphoribulosylformimino-AICAR-phosphate → L-Glutamate + 2 H+ + D-erythro-imidazol-glycerol-phosphate + AICAR  (cytosol)
   Genes: hisH and hisF

7. D-erythro-1-(Imidazol-4-yl)glycerol 3-phosphate hydro-lyase, EC 4.2.1.19
   D-erythro-imidazol-glycerol-phosphate → H2O + imidazole acetol-phosphate  (cytosol)
   Genes: hisB

8. Imidazole acetaldehyde:NAD+ oxidoreductase, EC 1.2.1.3
   H2O + NAD + Imidazole acetaldehyde → NADH + 2 H+ + 4-Imidazoleacetate  (cytosol)
   Genes: MSSIT_RS13525

9. L-Histidinol-phosphate phosphohydrolase, EC 3.1.3.15
   H2O + L-histidinol-phosphate → Phosphate + L-Histidinol  (cytosol)

10. L-Histidinol:NAD+ oxidoreductase, EC 1.1.1.23
   NAD + L-Histidinol ⇌ NADH + H+ + L-Histidinal  (cytosol)
   Genes: hisD

11. L-Histidinal:NAD+ oxidoreductase, EC 1.1.1.23
   H2O + NAD + L-Histidinal → NADH + 2 H+ + L-Histidine  (cytosol)
   Genes: hisD

Genes: hisC, hisG, hisD, hisE, hisI, hisA, hisH, hisF, MSSIT_RS13525, hisB